FAD biosynthesis in Simplicispira suum

Class: Cofactor biosynthesis. Proteins placed by automatic annotation (unreviewed entries).

Sub-pathway: FAD from FMN
Step 1 of 1: FAD synthase (EC 2.7.7.2); riboflavin kinase (EC 2.7.1.26). Genes: C6571_03345 (A0A2S0MXM0)
  FMN + ATP + H(+) = FAD + diphosphate [RHEA:17237]
  riboflavin + ATP = FMN + ADP + H(+) [RHEA:14357]
